Protein homeostasis > ubiquitin-proteasome system > membrane-associated protein degradation > ER-associated protein degradation (ERAD) > delivery to proteasome > ubiquitin shuttling factor (DSK2)
Cenchrus purpureus, MapMan bin assignment (PLAZA 5.0)

Identifier: 19.2.4.2.4.3
Parent bin: Protein homeostasis > ubiquitin-proteasome system > membrane-associated protein degradation > ER-associated protein degradation (ERAD) > delivery to proteasome

Genes assigned to this bin (4):
- GWHGAORA026108
- GWHGAORA028214
- GWHGAORA052966
- GWHGAORA054293
